A KEGG organism pathway
Organism: Duncaniella sp. B8 (Prokaryotes > Bacteria > Bacteroidota > Duncaniella)
The steps and any description are KEGG's general ones. This genome's genes are matched to them by orthology.

[Reactions]
- Daidzin => Daidzein. Daidzin + H2O <=> Daidzein + beta-D-Glucose (R13051, EC 3.2.1.21). Catalysed by beta-glucosidase: FDZ78_04310, FDZ78_10020, bglX (FDZ78_00810), FDZ78_00815, FDZ78_02285, FDZ78_05595.
- Genistin => Genistein. Genistin + H2O <=> Genistein + beta-D-Glucose (R13052, EC 3.2.1.21). Catalysed by beta-glucosidase: FDZ78_04310, FDZ78_10020, bglX, FDZ78_00815, FDZ78_02285, FDZ78_05595.
- Isoquercitrin => Quercetin. Isoquercitrin + H2O <=> Quercetin + beta-D-Glucose (R13065, EC 3.2.1.21). Catalysed by beta-glucosidase: FDZ78_04310, FDZ78_10020, bglX, FDZ78_00815, FDZ78_02285, FDZ78_05595.
- Naringenin 7-O-beta-D-glucoside => Naringenin. Naringenin 7-O-beta-D-glucoside + H2O <=> Naringenin + beta-D-Glucose (R13081, EC 3.2.1.21). Catalysed by beta-glucosidase: FDZ78_04310, FDZ78_10020, bglX, FDZ78_00815, FDZ78_02285, FDZ78_05595.

This pathway is Degradation of flavonoids - Duncaniella sp. B8.
KEGG pathway dun00946
Class: Metabolism > Biosynthesis of other secondary metabolites
